L-valine biosynthesis in Lacticaseibacillus manihotivorans DSM 13343 = JCM 12514

Class: Amino-acid biosynthesis. Proteins placed by automatic annotation (unreviewed entries).

Sub-pathway: L-valine from pyruvate
Step 3 of 4: dihydroxy-acid dehydratase (EC 4.2.1.9). Genes: ilvD (FD01_GL002107, A0A0R1QB88)
  (2R)-2,3-dihydroxy-3-methylbutanoate = 3-methyl-2-oxobutanoate + H2O [RHEA:24809]
  (2R,3R)-2,3-dihydroxy-3-methylpentanoate = (S)-3-methyl-2-oxopentanoate + H2O [RHEA:27694]
Step 4 of 4: branched-chain-amino-acid transaminase (EC 2.6.1.42). Genes: FD01_GL001819 (A0A0R1QDG0)
  L-valine + 2-oxoglutarate = 3-methyl-2-oxobutanoate + L-glutamate [RHEA:24813]
  L-leucine + 2-oxoglutarate = 4-methyl-2-oxopentanoate + L-glutamate [RHEA:18321]
  L-isoleucine + 2-oxoglutarate = (S)-3-methyl-2-oxopentanoate + L-glutamate [RHEA:24801]
